Medtr5g016750 targets (part 2 of 2)
Medicago truncatula, PlantRegMap

Method: promoter scan with the factor's binding motif, no further support

Genes with the motif in their promoter, continued:
Medtr4g062480, Medtr4g062550, Medtr4g063150, Medtr4g064360, Medtr4g064560, Medtr4g064917, Medtr4g065003, Medtr4g065063, Medtr4g065080, Medtr4g066080, Medtr4g066100, Medtr4g067180, Medtr4g069720, Medtr4g070010, Medtr4g070140, Medtr4g070200, Medtr4g070240, Medtr4g070490, Medtr4g070500, Medtr4g070650, Medtr4g070930, Medtr4g071080, Medtr4g072210, Medtr4g073020, Medtr4g073660,
Medtr4g074350, Medtr4g074870, Medtr4g075050, Medtr4g075110, Medtr4g075380, Medtr4g076180, Medtr4g077300, Medtr4g077760, Medtr4g077773, Medtr4g078505, Medtr4g079180, Medtr4g079220, Medtr4g079330, Medtr4g079380, Medtr4g079600, Medtr4g080720, Medtr4g082140, Medtr4g082470, Medtr4g082810, Medtr4g083630, Medtr4g084520, Medtr4g084870, Medtr4g086230, Medtr4g086470, Medtr4g086730,
Medtr4g086760, Medtr4g087380, Medtr4g087490, Medtr4g087510, Medtr4g087680, Medtr4g087935, Medtr4g088010, Medtr4g088170, Medtr4g088180, Medtr4g088415, Medtr4g088480, Medtr4g088485, Medtr4g088620, Medtr4g088720, Medtr4g091530, Medtr4g092565, Medtr4g093740, Medtr4g093800, Medtr4g094218, Medtr4g094232, Medtr4g094438, Medtr4g094512, Medtr4g094562, Medtr4g094615, Medtr4g094682,
Medtr4g094688, Medtr4g094690, Medtr4g094925, Medtr4g095065, Medtr4g095280, Medtr4g097005, Medtr4g097730, Medtr4g098990, Medtr4g100550, Medtr4g100870, Medtr4g101170, Medtr4g101300, Medtr4g101870, Medtr4g101925, Medtr4g101930, Medtr4g102105, Medtr4g102360, Medtr4g104360, Medtr4g104840, Medtr4g106480, Medtr4g106730, Medtr4g106750, Medtr4g106950, Medtr4g106960, Medtr4g107090,
Medtr4g107360, Medtr4g107900, Medtr4g108010, Medtr4g108040, Medtr4g108350, Medtr4g109280, Medtr4g109560, Medtr4g110090, Medtr4g110170, Medtr4g112080, Medtr4g112810, Medtr4g113300, Medtr4g113860, Medtr4g114870, Medtr4g115050, Medtr4g115210, Medtr4g115460, Medtr4g115740, Medtr4g116273, Medtr4g116570, Medtr4g116610, Medtr4g116860, Medtr4g117030, Medtr4g117060, Medtr4g117610,
Medtr4g117620, Medtr4g118440, Medtr4g118570, Medtr4g118630, Medtr4g119160, Medtr4g119250, Medtr4g119270, Medtr4g119510, Medtr4g119570, Medtr4g119810, Medtr4g120220, Medtr4g120350, Medtr4g120810, Medtr4g120990, Medtr4g121060, Medtr4g121510, Medtr4g121540, Medtr4g121550, Medtr4g122260, Medtr4g122650, Medtr4g122690, Medtr4g123440, Medtr4g123553, Medtr4g123587, Medtr4g123670,
Medtr4g123950, Medtr4g123955, Medtr4g124040, Medtr4g124420, Medtr4g124980, Medtr4g125320, Medtr4g125400, Medtr4g125410, Medtr4g125570, Medtr4g125630, Medtr4g125980, Medtr4g126070, Medtr4g126140, Medtr4g126310, Medtr4g127430, Medtr4g127580, Medtr4g127610, Medtr4g127970, Medtr4g128005, Medtr4g128320, Medtr4g128490, Medtr4g128580, Medtr4g128620, Medtr4g129200, Medtr4g129670,
Medtr4g129690, Medtr4g129940, Medtr4g130330, Medtr4g130650, Medtr4g130730, Medtr4g130800, Medtr4g131220, Medtr4g131800, Medtr4g132140, Medtr4g132185, Medtr4g132340, Medtr4g132367, Medtr4g133120, Medtr4g133780, Medtr4g134590, Medtr4g134730, Medtr4g134790, Medtr4g415340, Medtr4g459350, Medtr4g485640, Medtr5g004720, Medtr5g005320, Medtr5g005710, Medtr5g006190, Medtr5g006660,
Medtr5g006960, Medtr5g006975, Medtr5g007090, Medtr5g007240, Medtr5g007330, Medtr5g007570, Medtr5g007610, Medtr5g007705, Medtr5g008680, Medtr5g009540, Medtr5g009570, Medtr5g009590, Medtr5g010130, Medtr5g010380, Medtr5g010470, Medtr5g010630, Medtr5g011170, Medtr5g011820, Medtr5g012130, Medtr5g013050, Medtr5g013650, Medtr5g013660, Medtr5g013810, Medtr5g014000, Medtr5g015780,
Medtr5g017140, Medtr5g017490, Medtr5g017970, Medtr5g018010, Medtr5g018260, Medtr5g018490, Medtr5g019105, Medtr5g019420, Medtr5g019860, Medtr5g019900, Medtr5g020170, Medtr5g020680, Medtr5g020840, Medtr5g021060, Medtr5g021170, Medtr5g021680, Medtr5g022130, Medtr5g022220, Medtr5g022460, Medtr5g022650, Medtr5g022720, Medtr5g022795, Medtr5g023580, Medtr5g023750, Medtr5g024210,
Medtr5g025310, Medtr5g025470, Medtr5g025580, Medtr5g025810, Medtr5g025875, Medtr5g026670, Medtr5g026730, Medtr5g027030, Medtr5g027050, Medtr5g028010, Medtr5g029090, Medtr5g029690, Medtr5g030490, Medtr5g030530, Medtr5g032140, Medtr5g032340, Medtr5g032360, Medtr5g032660, Medtr5g032845, Medtr5g032880, Medtr5g033140, Medtr5g033210, Medtr5g033300, Medtr5g033390, Medtr5g034030,
Medtr5g034100, Medtr5g034210, Medtr5g034280, Medtr5g034530, Medtr5g035060, Medtr5g035370, Medtr5g036050, Medtr5g036093, Medtr5g036420, Medtr5g036550, Medtr5g037070, Medtr5g037170, Medtr5g037180, Medtr5g037190, Medtr5g037200, Medtr5g038110, Medtr5g038450, Medtr5g038855, Medtr5g039130, Medtr5g039470, Medtr5g039490, Medtr5g039650, Medtr5g039660, Medtr5g039750, Medtr5g040130,
Medtr5g040850, Medtr5g040870, Medtr5g041220, Medtr5g041580, Medtr5g041970, Medtr5g042545, Medtr5g042560, Medtr5g042620, Medtr5g043705, Medtr5g043750, Medtr5g044170, Medtr5g044660, Medtr5g044710, Medtr5g045350, Medtr5g045510, Medtr5g045520, Medtr5g045720, Medtr5g046650, Medtr5g047720, Medtr5g048600, Medtr5g049650, Medtr5g049660, Medtr5g049850, Medtr5g053210, Medtr5g053460,
Medtr5g053880, Medtr5g054790, Medtr5g055825, Medtr5g055920, Medtr5g056670, Medtr5g057080, Medtr5g059390, Medtr5g059475, Medtr5g059563, Medtr5g059573, Medtr5g059810, Medtr5g060460, Medtr5g062120, Medtr5g062430, Medtr5g063750, Medtr5g064035, Medtr5g064080, Medtr5g064330, Medtr5g065200, Medtr5g065843, Medtr5g066250, Medtr5g066280, Medtr5g066290, Medtr5g068000, Medtr5g068540,
Medtr5g068550, Medtr5g068650, Medtr5g069070, Medtr5g069360, Medtr5g069430, Medtr5g071380, Medtr5g072600, Medtr5g072730, Medtr5g072735, Medtr5g073165, Medtr5g074380, Medtr5g075170, Medtr5g076220, Medtr5g076340, Medtr5g076680, Medtr5g076990, Medtr5g077305, Medtr5g077340, Medtr5g077490, Medtr5g077540, Medtr5g078400, Medtr5g078670, Medtr5g078835, Medtr5g078985, Medtr5g079060,
Medtr5g079130, Medtr5g079240, Medtr5g079860, Medtr5g079980, Medtr5g080440, Medtr5g080545, Medtr5g081850, Medtr5g083050, Medtr5g084070, Medtr5g084370, Medtr5g084823, Medtr5g085370, Medtr5g086990, Medtr5g087390, Medtr5g087730, Medtr5g088220, Medtr5g088500, Medtr5g088570, Medtr5g088640, Medtr5g089180, Medtr5g089190, Medtr5g089765, Medtr5g089835, Medtr5g089900, Medtr5g090030,
Medtr5g090340, Medtr5g090345, Medtr5g091060, Medtr5g091520, Medtr5g091880, Medtr5g092060, Medtr5g092070, Medtr5g092860, Medtr5g093180, Medtr5g093550, Medtr5g093560, Medtr5g093660, Medtr5g093750, Medtr5g093860, Medtr5g093890, Medtr5g094920, Medtr5g095195, Medtr5g095260, Medtr5g095580, Medtr5g095830, Medtr5g095835, Medtr5g095960, Medtr5g096650, Medtr5g096660, Medtr5g097030,
Medtr5g097270, Medtr5g097370, Medtr5g097610, Medtr5g098330, Medtr5g098430, Medtr5g098820, Medtr5g430490, Medtr5g430510, Medtr5g430730, Medtr5g464420, Medtr6g003970, Medtr6g003980, Medtr6g004000, Medtr6g004160, Medtr6g004370, Medtr6g004740, Medtr6g005260, Medtr6g005760, Medtr6g006740, Medtr6g007607, Medtr6g007630, Medtr6g007690, Medtr6g007970, Medtr6g008660, Medtr6g009093,
Medtr6g011230, Medtr6g011320, Medtr6g011510, Medtr6g012360, Medtr6g012710, Medtr6g013250, Medtr6g013640, Medtr6g014365, Medtr6g015173, Medtr6g015270, Medtr6g015420, Medtr6g015450, Medtr6g015770, Medtr6g015890, Medtr6g016260, Medtr6g016310, Medtr6g016445, Medtr6g016765, Medtr6g017200, Medtr6g018600, Medtr6g018930, Medtr6g021760, Medtr6g021970, Medtr6g022390, Medtr6g022710,
Medtr6g023210, Medtr6g023380, Medtr6g024090, Medtr6g024095, Medtr6g024100, Medtr6g024205, Medtr6g024380, Medtr6g024400, Medtr6g025090, Medtr6g025770, Medtr6g027660, Medtr6g029240, Medtr6g029470, Medtr6g032970, Medtr6g034970, Medtr6g034975, Medtr6g036530, Medtr6g037080, Medtr6g037090, Medtr6g037570, Medtr6g038170, Medtr6g038220, Medtr6g039100, Medtr6g041950, Medtr6g043210,
Medtr6g043810, Medtr6g044010, Medtr6g044390, Medtr6g045353, Medtr6g045357, Medtr6g045587, Medtr6g045593, Medtr6g045603, Medtr6g045613, Medtr6g045720, Medtr6g045760, Medtr6g048130, Medtr6g048290, Medtr6g048300, Medtr6g048860, Medtr6g049230, Medtr6g051965, Medtr6g052970, Medtr6g053240, Medtr6g053280, Medtr6g053450, Medtr6g053780, Medtr6g055270, Medtr6g056100, Medtr6g059320,
Medtr6g059370, Medtr6g059580, Medtr6g059590, Medtr6g059715, Medtr6g059870, Medtr6g060845, Medtr6g060860, Medtr6g061230, Medtr6g061800, Medtr6g065425, Medtr6g066010, Medtr6g068930, Medtr6g069180, Medtr6g069350, Medtr6g069860, Medtr6g071445, Medtr6g071535, Medtr6g072030, Medtr6g072080, Medtr6g072492, Medtr6g072510, Medtr6g072730, Medtr6g074770, Medtr6g074890, Medtr6g075320,
Medtr6g076200, Medtr6g077350, Medtr6g078070, Medtr6g078355, Medtr6g078430, Medtr6g078815, Medtr6g079440, Medtr6g079450, Medtr6g079670, Medtr6g079890, Medtr6g081840, Medtr6g082250, Medtr6g083080, Medtr6g083190, Medtr6g084150, Medtr6g084160, Medtr6g084330, Medtr6g086270, Medtr6g086320, Medtr6g086640, Medtr6g087150, Medtr6g087290, Medtr6g087880, Medtr6g088240, Medtr6g088685,
Medtr6g088865, Medtr6g089370, Medtr6g090180, Medtr6g090490, Medtr6g090585, Medtr6g092010, Medtr6g445150, Medtr6g452950, Medtr6g452960, Medtr6g453030, Medtr6g453290, Medtr6g463870, Medtr6g464500, Medtr6g465570, Medtr6g466060, Medtr6g471100, Medtr6g471720, Medtr6g472230, Medtr6g477770, Medtr6g478080, Medtr6g478100, Medtr6g478130, Medtr6g478220, Medtr6g488290, Medtr7g004990,
Medtr7g006220, Medtr7g007400, Medtr7g007440, Medtr7g007780, Medtr7g007830, Medtr7g009810, Medtr7g010180, Medtr7g010835, Medtr7g011500, Medtr7g011840, Medtr7g011910, Medtr7g011920, Medtr7g012870, Medtr7g012910, Medtr7g013070, Medtr7g013500, Medtr7g013730, Medtr7g013820, Medtr7g013890, Medtr7g014250, Medtr7g014360, Medtr7g014410, Medtr7g014540, Medtr7g015050, Medtr7g015060,
Medtr7g015320, Medtr7g015740, Medtr7g016385, Medtr7g016640, Medtr7g016780, Medtr7g017300, Medtr7g017665, Medtr7g017780, Medtr7g019250, Medtr7g021060, Medtr7g021580, Medtr7g021620, Medtr7g021850, Medtr7g021970, Medtr7g022190, Medtr7g022600, Medtr7g022670, Medtr7g022760, Medtr7g023120, Medtr7g023870, Medtr7g023910, Medtr7g024290, Medtr7g024430, Medtr7g025600, Medtr7g025610,
Medtr7g026780, Medtr7g027075, Medtr7g027120, Medtr7g028600, Medtr7g029325, Medtr7g031550, Medtr7g031847, Medtr7g031880, Medtr7g032910, Medtr7g033060, Medtr7g033155, Medtr7g033395, Medtr7g033400, Medtr7g033415, Medtr7g033580, Medtr7g033655, Medtr7g034260, Medtr7g034265, Medtr7g034580, Medtr7g034585, Medtr7g034615, Medtr7g034625, Medtr7g035295, Medtr7g035460, Medtr7g038990,
Medtr7g039520, Medtr7g045010, Medtr7g047550, Medtr7g050295, Medtr7g050450, Medtr7g050480, Medtr7g050490, Medtr7g052100, Medtr7g052170, Medtr7g052330, Medtr7g052340, Medtr7g053070, Medtr7g053103, Medtr7g055700, Medtr7g056020, Medtr7g056093, Medtr7g056097, Medtr7g056257, Medtr7g056280, Medtr7g056420, Medtr7g056430, Medtr7g056530, Medtr7g056587, Medtr7g056717, Medtr7g057270,
Medtr7g057770, Medtr7g058500, Medtr7g058710, Medtr7g058960, Medtr7g059160, Medtr7g059490, Medtr7g061155, Medtr7g062580, Medtr7g063160, Medtr7g063200, Medtr7g063570, Medtr7g065910, Medtr7g066070, Medtr7g066660, Medtr7g066730, Medtr7g066990, Medtr7g067030, Medtr7g068260, Medtr7g068580, Medtr7g068700, Medtr7g069130, Medtr7g069310, Medtr7g069700, Medtr7g070370, Medtr7g071037,
Medtr7g071820, Medtr7g072210, Medtr7g073085, Medtr7g073230, Medtr7g073580, Medtr7g074135, Medtr7g074260, Medtr7g074520, Medtr7g074810, Medtr7g075210, Medtr7g075545, Medtr7g075580, Medtr7g076703, Medtr7g076707, Medtr7g077070, Medtr7g077840, Medtr7g077910, Medtr7g077930, Medtr7g077990, Medtr7g078040, Medtr7g078390, Medtr7g078430, Medtr7g078550, Medtr7g078760, Medtr7g078993,
Medtr7g079410, Medtr7g080250, Medtr7g080270, Medtr7g080480, Medtr7g080740, Medtr7g080890, Medtr7g081220, Medtr7g081785, Medtr7g083210, Medtr7g083570, Medtr7g083750, Medtr7g083920, Medtr7g084230, Medtr7g086070, Medtr7g086830, Medtr7g087140, Medtr7g087980, Medtr7g087990, Medtr7g088250, Medtr7g088560, Medtr7g088750, Medtr7g088850, Medtr7g089330, Medtr7g090430, Medtr7g090600,
Medtr7g090765, Medtr7g090840, Medtr7g090850, Medtr7g091060, Medtr7g092710, Medtr7g092750, Medtr7g093060, Medtr7g093280, Medtr7g093860, Medtr7g094010, Medtr7g094070, Medtr7g094120, Medtr7g094190, Medtr7g094280, Medtr7g094310, Medtr7g094980, Medtr7g095090, Medtr7g095490, Medtr7g095740, Medtr7g096920, Medtr7g096950, Medtr7g098810, Medtr7g099170, Medtr7g099210, Medtr7g099220,
Medtr7g099550, Medtr7g099810, Medtr7g099910, Medtr7g100345, Medtr7g100420, Medtr7g100560, Medtr7g100680, Medtr7g100970, Medtr7g103920, Medtr7g104905, Medtr7g105000, Medtr7g105010, Medtr7g105980, Medtr7g106390, Medtr7g106610, Medtr7g106660, Medtr7g106850, Medtr7g107200, Medtr7g107440, Medtr7g107450, Medtr7g108370, Medtr7g108540, Medtr7g108675, Medtr7g109250, Medtr7g109950,
Medtr7g110310, Medtr7g110660, Medtr7g110960, Medtr7g111320, Medtr7g111780, Medtr7g111950, Medtr7g112070, Medtr7g112380, Medtr7g112530, Medtr7g113160, Medtr7g113520, Medtr7g113755, Medtr7g113890, Medtr7g114170, Medtr7g114800, Medtr7g115180, Medtr7g115220, Medtr7g115250, Medtr7g115580, Medtr7g116180, Medtr7g116290, Medtr7g116725, Medtr7g116940, Medtr7g117095, Medtr7g117590,
Medtr7g117700, Medtr7g405810, Medtr7g407070, Medtr7g444820, Medtr7g445700, Medtr7g450790, Medtr7g451000, Medtr7g451250, Medtr7g451350, Medtr7g451470, Medtr7g451750, Medtr7g498290, Medtr8g006010, Medtr8g006640, Medtr8g006865, Medtr8g007065, Medtr8g007135, Medtr8g007545, Medtr8g008930, Medtr8g009700, Medtr8g010060, Medtr8g010150, Medtr8g011100, Medtr8g011110, Medtr8g011120,
Medtr8g011370, Medtr8g011380, Medtr8g011520, Medtr8g011570, Medtr8g012665, Medtr8g012725, Medtr8g012990, Medtr8g013040, Medtr8g013900, Medtr8g013920, Medtr8g014290, Medtr8g014460, Medtr8g014673, Medtr8g014677, Medtr8g014680, Medtr8g014730, Medtr8g015140, Medtr8g015770, Medtr8g016210, Medtr8g017030, Medtr8g017160, Medtr8g018445, Medtr8g018747, Medtr8g018830, Medtr8g019115,
Medtr8g019330, Medtr8g020640, Medtr8g022520, Medtr8g022600, Medtr8g023030, Medtr8g023270, Medtr8g023390, Medtr8g023490, Medtr8g023540, Medtr8g023860, Medtr8g027525, Medtr8g027540, Medtr8g027750, Medtr8g027770, Medtr8g027930, Medtr8g028085, Medtr8g028090, Medtr8g028325, Medtr8g028540, Medtr8g028665, Medtr8g028770, Medtr8g030737, Medtr8g030840, Medtr8g031250, Medtr8g031440,
Medtr8g031580, Medtr8g032140, Medtr8g032540, Medtr8g035490, Medtr8g035780, Medtr8g036105, Medtr8g036175, Medtr8g036190, Medtr8g037325, Medtr8g037335, Medtr8g037760, Medtr8g037965, Medtr8g038350, Medtr8g039990, Medtr8g040130, Medtr8g040420, Medtr8g040610, Medtr8g040680, Medtr8g041910, Medtr8g042355, Medtr8g042540, Medtr8g042940, Medtr8g042960, Medtr8g046295, Medtr8g052550,
Medtr8g054320, Medtr8g057130, Medtr8g058310, Medtr8g058553, Medtr8g060830, Medtr8g061010, Medtr8g062145, Medtr8g063215, Medtr8g063670, Medtr8g063810, Medtr8g063950, Medtr8g064120, Medtr8g064130, Medtr8g064830, Medtr8g064890, Medtr8g065980, Medtr8g066210, Medtr8g066740, Medtr8g066950, Medtr8g067260, Medtr8g067570, Medtr8g067590, Medtr8g068000, Medtr8g068060, Medtr8g069000,
Medtr8g069253, Medtr8g069555, Medtr8g069570, Medtr8g070520, Medtr8g070780, Medtr8g071090, Medtr8g071300, Medtr8g071820, Medtr8g072370, Medtr8g072380, Medtr8g072400, Medtr8g072810, Medtr8g073545, Medtr8g073550, Medtr8g073710, Medtr8g073720, Medtr8g073875, Medtr8g073880, Medtr8g074390, Medtr8g075470, Medtr8g075655, Medtr8g076320, Medtr8g076660, Medtr8g076870, Medtr8g076920,
Medtr8g077330, Medtr8g077500, Medtr8g078830, Medtr8g079030, Medtr8g079390, Medtr8g080050, Medtr8g083240, Medtr8g083300, Medtr8g085230, Medtr8g085575, Medtr8g085680, Medtr8g086020, Medtr8g086120, Medtr8g086810, Medtr8g088200, Medtr8g088310, Medtr8g088440, Medtr8g089030, Medtr8g089320, Medtr8g089342, Medtr8g089370, Medtr8g089730, Medtr8g089925, Medtr8g090135, Medtr8g090320,
Medtr8g090335, Medtr8g090375, Medtr8g091400, Medtr8g091590, Medtr8g091995, Medtr8g092620, Medtr8g092630, Medtr8g093080, Medtr8g093090, Medtr8g093330, Medtr8g093450, Medtr8g093460, Medtr8g093860, Medtr8g093870, Medtr8g093950, Medtr8g094635, Medtr8g094665, Medtr8g094820, Medtr8g095013, Medtr8g096290, Medtr8g096540, Medtr8g096550, Medtr8g096660, Medtr8g096740, Medtr8g096810,
Medtr8g096840, Medtr8g097110, Medtr8g097340, Medtr8g098260, Medtr8g098410, Medtr8g098655, Medtr8g099005, Medtr8g099065, Medtr8g099425, Medtr8g099465, Medtr8g099745, Medtr8g100000, Medtr8g101540, Medtr8g101940, Medtr8g102032, Medtr8g102375, Medtr8g102530, Medtr8g103227, Medtr8g104110, Medtr8g104170, Medtr8g104280, Medtr8g104420, Medtr8g104430, Medtr8g104770, Medtr8g104810,
Medtr8g105010, Medtr8g105430, Medtr8g106140, Medtr8g106190, Medtr8g107310, Medtr8g442260, Medtr8g442370, Medtr8g442780, Medtr8g445730, Medtr8g446700, Medtr8g461160, Medtr8g461210, Medtr8g463710, Medtr8g465110, Medtr8g465170, Medtr8g466670, Medtr8g467800, Medtr8g468840, Medtr8g469160, Medtr8g469430, Medtr8g470000, Medtr8g479260, Medtr8g487700
